Pathway: Glutamatergic synapse - Mirounga leonina (Southern elephant seal)
KEGG pathway mlx04724
Organism: Mirounga leonina (Southern elephant seal) (Eukaryotes > Animals > Mammals > Carnivora)
Projected from a reference pathway through KEGG orthologs, so not all of it need apply to this organism.
Class: Organismal Systems > Nervous system

Glutamate is the major excitatory neurotransmitter in the mammalian central nervous system(CNS). Glutamate is packaged into synaptic vesicles in the presynaptic terminal. Once released into the synaptic cleft, glutamate acts on postsynaptic ionotropic glutamate receptors (iGluRs) to mediate fast excitatory synaptic transmission. Glutamate can also act on metabotropic glutamate receptors (mGluRs) and exert a variety of modulatory effects through their coupling to G proteins and the subsequent recruitment of second messenger systems. Presynaptically localized Group II and Group III mGluRs are thought to represent the classical inhibitory autoreceptor mechanism that suppresses excess glutamate release. After its action on these receptors, glutamate can be removed from the synaptic cleft by EAATs located either on the presynaptic terminal, neighboring glial cells, or the postsynaptic neuron. In glia, glutamate is converted to glutamine, which is then transported back to the presynaptic terminal and converted back to glutamate.

Interactions and regulation (reference wiring, genes placed by orthology):
  Key: -> activation, -| inhibition, => induced expression, =| repressed expression, --- binding, -+- dissociation, ..> indirect effect, -/- lost interaction, ... state change.
  GRM7 -> GNAI2 group (GNAI2, GNAI3, GNAI1, GNAO1, GNB1, GNB2, GNB3, GNB4, GNB5, GNG2, GNG3, GNG4, GNG5, GNG7, GNG8, GNG10, GNG11, GNG14, GNG12, GNG13, GNGT1, GNGT2, 118009573 [GNG5], 118010631 [GNG5], 118001310 [GNG10], 118022245 [GNG10], 118003372 [GNG11])
  GNAI2 group -> KCNJ3
  GNAI2 group -| ADCY1 group (ADCY1, ADCY2, ADCY3, ADCY4, ADCY5, ADCY6, ADCY7, ADCY8, ADCY9); CACNA1A
  ADCY1 group -> 3',5'-Cyclic AMP
  3',5'-Cyclic AMP -> PRKACA/PRKACB
  KCNJ3 -| CACNA1A
  LZTS3 --- SHANK3/SHANK1/SHANK2
  SHANK3/SHANK1/SHANK2 --- HOMER3 group (HOMER3, HOMER1, HOMER2, 118009640 [HOMER])
  HOMER3 group --- HOMER3 group
  HOMER3 group --- GRM1/GRM5
  GRM1/GRM5 -> GRIN1 group (GRIN1, GRIN2A, GRIN2B, GRIN2C, GRIN2D, GRIN3A, 118005208 [GRIN3B]); TRPC1; GNAQ; 118023087 [GNAS]/118024008 [GNAS]/118024010 [GNAS]
  GRM1/GRM5 --- HOMER3 group
  GRM1/GRM5 --- NCDN
  GRIN1 group --- DLG4
  DLG4 --- DLGAP1
  DLGAP1 --- SHANK3/SHANK1/SHANK2
  118023087 [GNAS]/118024008 [GNAS]/118024010 [GNAS] -> ADCY1 group
  ADCY1 group -> L-Glutamine
  L-Glutamine -> PRKACA/PRKACB
  GNAQ -> PLCB2 group (PLCB2, PLCB4, PLCB1, PLCB3)
  PLCB2 group -> D-myo-Inositol 1,4,5-trisphosphate; Diacylglycerol
  Diacylglycerol -> PRKCA/PRKCB/PRKCG
  PRKCA/PRKCB/PRKCG -> PLA2G4E group (PLA2G4E, PLA2G4F, PLA2G4D, PLA2G4A, 118003418 [PLA2G4]); PLD2/PLD1; MAPK3/MAPK1
  D-myo-Inositol 1,4,5-trisphosphate -> ITPR1/ITPR2/ITPR3
  HOMER3 group --- ITPR1/ITPR2/ITPR3
  PPP3CB group (PPP3CB, PPP3CC, PPP3CA, PPP3R1, PPP3R2) -> GRM1/GRM5
  L-Glutamate -> GRM5; GRM3; GRM4/GRM8; GRM2/GRM3; GRIK1 group (GRIK1, GRIK2, GRIK3, GRIK4, GRIK5); GRIA1 group (GRIA1, GRIA2, GRIA3, GRIA4); GRIN1 group; GRM1/GRM5; GRM4/GRM6; GRM7/GRM8
  GRM2/GRM3 -> GNAI2 group; GRK2/GRK3
  GRM4/GRM8 -> GNAI2 group
  GRM2/GRM3 -> GNAI3 group (GNAI2, GNAI3, GNAI1, GNAO1)
  GNAI3 group -| ADCY1 group
  GRM7/GRM8 -> GNAI3 group
  GRM4/GRM6 -> GNAI3 group
  Calcium cation -> PRKCA/PRKCB/PRKCG

Genes:
  SHANK3 (117997724): LOW QUALITY PROTEIN: SH3 and multiple ankyrin repeat domains protein 3 [K15009]
  GRIN2D (117997961): glutamate receptor ionotropic, NMDA 2D [K05212]
  PRKCG (117997993): protein kinase C gamma type [K19663; EC 2.7.11.13]
  GNG8 (117998037): guanine nucleotide-binding protein G(I)/G(S)/G(O) subunit gamma-8 [K04544]
  GRIK5 (117998067): glutamate receptor ionotropic, kainate 5 isoform X1 [K05205]
  SHANK1 (117998257): SH3 and multiple ankyrin repeat domains protein 1 [K15009]
  SLC17A7 (117998282): vesicular glutamate transporter 1 [K12302]
  SLC17A8 (117998532): vesicular glutamate transporter 3 isoform X1 [K12302]
  PRKCB (117999123): protein kinase C beta type isoform X1 [K19662; EC 2.7.11.13]
  GNB2 (117999428): guanine nucleotide-binding protein G(I)/G(S)/G(T) subunit beta-2 [K04537]
  MAPK3 (117999637): mitogen-activated protein kinase 3 isoform X1 [K04371; EC 2.7.11.24]
  MAPK1 (117999826): mitogen-activated protein kinase 1 isoform X1 [K04371; EC 2.7.11.24]
  PLD2 (117999965): phospholipase D2 [K01115; EC 3.1.4.4]
  DLG4 (117999988): disks large homolog 4 isoform X1 [K11828]
  GRM4 (118000715): metabotropic glutamate receptor 4 isoform X1 [K04607]
  GRM1 (118001000): metabotropic glutamate receptor 1 isoform X1 [K04603]
  118001310: guanine nucleotide-binding protein G(I)/G(S)/G(O) subunit gamma-10 [K04545]
  ITPR3 (118001326): inositol 1,4,5-trisphosphate receptor type 3 isoform X1 [K04960]
  GRIK2 (118001497): glutamate receptor ionotropic, kainate 2 [K05202]
  GNG2 (118002589): guanine nucleotide-binding protein G(I)/G(S)/G(O) subunit gamma-2 [K07826]
  PLCB2 (118003092): 1-phosphatidylinositol 4,5-bisphosphate phosphodiesterase beta-2 isoform X1 [K05858; EC 3.1.4.11]
  PLA2G4E (118003270): cytosolic phospholipase A2 epsilon [K16342; EC 3.1.1.4]
  PLA2G4F (118003295): cytosolic phospholipase A2 zeta [K16342; EC 3.1.1.4]
  118003372: guanine nucleotide-binding protein G(I)/G(S)/G(O) subunit gamma-11 [K04546]
  118003418: cytosolic phospholipase A2 [K16342; EC 3.1.1.4]
  PLA2G4D (118003546): cytosolic phospholipase A2 delta [K16342; EC 3.1.1.4]
  ADCY4 (118003693): adenylate cyclase type 4 isoform X1 [K08044; EC 4.6.1.1]
  GNB5 (118003742): guanine nucleotide-binding protein subunit beta-5 [K04539]
  DLGAP1 (118004679): disks large-associated protein 1 isoform X1 [K15008]
  TRPC1 (118004729): short transient receptor potential channel 1 isoform X1 [K04964]
  SLC1A6 (118004871): excitatory amino acid transporter 4 [K05617]
  PRKACA (118005070): cAMP-dependent protein kinase catalytic subunit alpha [K04345; EC 2.7.11.11]
  118005208: glutamate receptor ionotropic, NMDA 3B [K05214]
  ITPR1 (118005236): inositol 1,4,5-trisphosphate receptor type 1 isoform X1 [K04958]
  GNG7 (118005543): guanine nucleotide-binding protein G(I)/G(S)/G(O) subunit gamma-7 [K04543]
  HOMER3 (118005649): homer protein homolog 3 [K15010]
  SLC38A3 (118005774): sodium-coupled neutral amino acid transporter 3 isoform X1 [K13576]
  GNAI2 (118005775): guanine nucleotide-binding protein G(i) subunit alpha-2 [K04630]
  GNG14 (118005796): putative guanine nucleotide-binding protein G(I)/G(S)/G(O) subunit gamma-14 [K04347]
  GRM7 (118005836): metabotropic glutamate receptor 7 isoform X1 [K04609]
  CACNA1A (118005966): voltage-dependent P/Q-type calcium channel subunit alpha-1A isoform X1 [K04344]
  GRM2 (118006006): metabotropic glutamate receptor 2 isoform X1 [K04605]
  CACNA1D (118006050): voltage-dependent L-type calcium channel subunit alpha-1D isoform X1 [K04851]
  ADCY2 (118006264): adenylate cyclase type 2 [K08042; EC 4.6.1.1]
  PLD1 (118006301): phospholipase D1 isoform X1 [K01115; EC 3.1.4.4]
  118006424: excitatory amino acid transporter 1 isoform X1 [K05614]
  118006558: excitatory amino acid transporter 1 isoform X1 [K05614]
  GNB4 (118006633): guanine nucleotide-binding protein subunit beta-4 [K04538]
  ADCY5 (118007016): adenylate cyclase type 5 [K08045; EC 4.6.1.1]
  ADCY3 (118007652): adenylate cyclase type 3 isoform X1 [K08043; EC 4.6.1.1]
  PPP3R1 (118008037): calcineurin subunit B type 1 [K06268]
  GLS2 (118008704): glutaminase liver isoform, mitochondrial [K01425; EC 3.5.1.2]
  ADCY6 (118008901): adenylate cyclase type 6 isoform X1 [K08046; EC 4.6.1.1]
  SLC38A2 (118008929): sodium-coupled neutral amino acid transporter 2 isoform X1 [K14207]
  SLC38A1 (118008932): sodium-coupled neutral amino acid transporter 1 isoform X1 [K14990]
  118009573: guanine nucleotide-binding protein G(I)/G(S)/G(O) subunit gamma-5 [K04542]
  118009640: homer protein homolog 1-like [K15010]
  118010631: guanine nucleotide-binding protein G(I)/G(S)/G(O) subunit gamma-5 [K04542]
  PLCB4 (118011244): 1-phosphatidylinositol 4,5-bisphosphate phosphodiesterase beta-4 isoform X1 [K05858; EC 3.1.4.11]
  PLCB1 (118011247): 1-phosphatidylinositol 4,5-bisphosphate phosphodiesterase beta-1 isoform X1 [K05858; EC 3.1.4.11]
  LZTS3 (118011304): leucine zipper putative tumor suppressor 3 [K26472]
  GLS (118012207): glutaminase kidney isoform, mitochondrial isoform X1 [K01425; EC 3.5.1.2]
  KCNJ3 (118012436): G protein-activated inward rectifier potassium channel 1 [K04997]
  GRIA3 (118012530): glutamate receptor 3 [K05199]
  GNG4 (118012933): guanine nucleotide-binding protein G(I)/G(S)/G(O) subunit gamma-4 [K04541]
  GRIA4 (118013168): glutamate receptor 4 isoform X1 [K05200]
  GRIK4 (118013326): glutamate receptor ionotropic, kainate 4 [K05204]
  GRM5 (118013460): metabotropic glutamate receptor 5 [K04604]
  GLUL (118014356): glutamine synthetase isoform X1 [K01915; EC 6.3.1.2]
  PLA2G4A (118014408): cytosolic phospholipase A2 [K16342; EC 3.1.1.4]
  ADCY8 (118015219): adenylate cyclase type 8 [K08048; EC 4.6.1.1]
  SLC17A6 (118015545): vesicular glutamate transporter 2 [K12302]
  SLC1A2 (118015762): excitatory amino acid transporter 2 [K05613]
  GRIA1 (118015797): glutamate receptor 1 isoform X1 [K05197]
  GNG3 (118015951): guanine nucleotide-binding protein G(I)/G(S)/G(O) subunit gamma-3 [K04540]
  PLCB3 (118015997): 1-phosphatidylinositol 4,5-bisphosphate phosphodiesterase beta-3 [K05858; EC 3.1.4.11]
  GRK2 (118016116): beta-adrenergic receptor kinase 1 isoform X1 [K00910; EC 2.7.11.15]
  SHANK2 (118016172): SH3 and multiple ankyrin repeat domains protein 2 isoform X1 [K15009]
  HOMER1 (118016939): homer protein homolog 1 [K15010]
  GNG10 (118017819): guanine nucleotide-binding protein G(I)/G(S)/G(O) subunit gamma-10 [K04545]
  GRIN3A (118017873): glutamate receptor ionotropic, NMDA 3A [K05213]
  PPP3R2 (118017875): calcineurin subunit B type 2 [K06268]
  GRIN1 (118018172): glutamate receptor ionotropic, NMDA 1 isoform X1 [K05208]
  GRK3 (118018603): beta-adrenergic receptor kinase 2 isoform X1 [K00910; EC 2.7.11.15]
  GRIK1 (118018812): glutamate receptor ionotropic, kainate 1 isoform X1 [K05201]
  GNAI3 (118019030): guanine nucleotide-binding protein G(i) subunit alpha [K04630]
  GNG5 (118019223): guanine nucleotide-binding protein G(I)/G(S)/G(O) subunit gamma-5 [K04542]
  PRKACB (118019227): cAMP-dependent protein kinase catalytic subunit beta isoform X1 [K04345; EC 2.7.11.11]
  GNG12 (118019289): guanine nucleotide-binding protein G(I)/G(S)/G(O) subunit gamma-12 [K04347]
  SLC1A7 (118019399): excitatory amino acid transporter 5 [K05618]
  GRIK3 (118019679): glutamate receptor ionotropic, kainate 3 isoform X1 [K05203]
  NCDN (118019705): neurochondrin [K27819]
  GNB1 (118020099): guanine nucleotide-binding protein G(I)/G(S)/G(T) subunit beta-1 [K04536]
  GNAI1 (118020679): guanine nucleotide-binding protein G(i) subunit alpha-1 [K04630]
  GNG11 (118020767): guanine nucleotide-binding protein G(I)/G(S)/G(O) subunit gamma-11 [K04546]
  GNGT1 (118020768): guanine nucleotide-binding protein G(T) subunit gamma-T1 [K04548]
  GRM8 (118021043): metabotropic glutamate receptor 8 isoform X1 [K04610]
  GRM3 (118021321): metabotropic glutamate receptor 3 [K04606]
  PPP3CB (118021556): serine/threonine-protein phosphatase 2B catalytic subunit beta isoform isoform X1 [K04348; EC 3.1.3.16]
  GNG13 (118021679): guanine nucleotide-binding protein G(I)/G(S)/G(O) subunit gamma-13 [K04547]
  ADCY9 (118021775): adenylate cyclase type 9 isoform X1 [K08049; EC 4.6.1.1]
  GRIN2A (118021822): glutamate receptor ionotropic, NMDA 2A [K05209]
  PPP3CC (118022080): serine/threonine-protein phosphatase 2B catalytic subunit gamma isoform isoform X1 [K04348; EC 3.1.3.16]
  118022245: guanine nucleotide-binding protein G(I)/G(S)/G(O) subunit gamma-10 [K04545]
  GRIA2 (118022427): glutamate receptor 2 isoform X1 [K05198]
  118023087: guanine nucleotide-binding protein G(s) subunit alpha [K04632]
  HOMER2 (118023099): homer protein homolog 2 [K15010]
  GNAO1 (118023770): guanine nucleotide-binding protein G(o) subunit alpha isoform X1 [K04534]
  ADCY7 (118023800): adenylate cyclase type 7 isoform X1 [K08047; EC 4.6.1.1]
  118024008: guanine nucleotide-binding protein G(s) subunit alpha [K04632]
  118024010: guanine nucleotide-binding protein G(s) subunit alpha [K04632]
  GRIN2C (118024295): glutamate receptor ionotropic, NMDA 2C [K05211]
  PRKCA (118024347): protein kinase C alpha type isoform X1 [K02677; EC 2.7.11.13]
  ADCY1 (118024512): adenylate cyclase type 1 [K08041; EC 4.6.1.1]
  GNGT2 (118024789): guanine nucleotide-binding protein G(I)/G(S)/G(O) subunit gamma-T2 [K04549]
  ITPR2 (118025560): inositol 1,4,5-trisphosphate receptor type 2 isoform X1 [K04959]
  GRIN2B (118025638): glutamate receptor ionotropic, NMDA 2B [K05210]
  GNB3 (118025725): guanine nucleotide-binding protein G(I)/G(S)/G(T) subunit beta-3 isoform X1 [K07825]
  CACNA1C (118025809): voltage-dependent L-type calcium channel subunit alpha-1C isoform X1 [K04850]
  GNAQ (118026266): guanine nucleotide-binding protein G(q) subunit alpha [K04634]
  SLC1A1 (118026342): excitatory amino acid transporter 3 [K05612]
  GRM6 (118026476): metabotropic glutamate receptor 6 [K04608]
  PPP3CA (118027044): serine/threonine-protein phosphatase 2B catalytic subunit alpha isoform isoform X1 [K04348; EC 3.1.3.16]

Compounds on the reference map, across all species:
L-Glutamate; L-Glutamine; Calcium cation; Diacylglycerol; Potassium cation; 3',5'-Cyclic AMP; D-myo-Inositol 1,4,5-trisphosphate; Sodium cation

Related pathways:
  Citrate cycle (TCA cycle); Calcium signaling pathway; Long-term potentiation; Synaptic vesicle cycle; Long-term depression
